A KEGG organism pathway
Organism: Pseudoduganella plicata (Prokaryotes > Bacteria > Betaproteobacteria > Pseudoduganella)
Projected from a reference pathway through KEGG orthologs, so not all of it need apply to this organism.

Reaction sequence 1 (genes listed for only part of it):
Step 1: L-Leucine <=> 4-Methyl-2-oxopentanoate. L-Leucine + 2-Oxoglutarate <=> 4-Methyl-2-oxopentanoate + L-Glutamate (R01090, EC 2.6.1.42). Catalysed by branched-chain amino acid aminotransferase: E1742_24640.
Step 2: 4-Methyl-2-oxopentanoate + Enzyme N6-(lipoyl)lysine => [Dihydrolipoyllysine-residue (2-methylpropanoyl)transferase] S-(3-methylbutanoyl)dihydrolipoyllysine. Reaction R07601 then R07602. No gene is listed for this step.
Step 3: [Dihydrolipoyllysine-residue (2-methylpropanoyl)transferase] S-(3-methylbutanoyl)dihydrolipoyllysine => 3-Methylbutanoyl-CoA + Enzyme N6-(dihydrolipoyl)lysine. Reaction R04097. No gene is listed for this step.
Step 4: Enzyme N6-(dihydrolipoyl)lysine => Enzyme N6-(lipoyl)lysine. Enzyme N6-(dihydrolipoyl)lysine + NAD+ <=> Enzyme N6-(lipoyl)lysine + NADH + H+ (R07618, EC 1.8.1.4). Catalysed by dihydrolipoyl dehydrogenase: lpdA (E1742_08325), lpdA (E1742_10605), E1742_16975.
Step 5: From the product of step 3: 3-Methylbutanoyl-CoA => 3-Methylcrotonyl-CoA. 3-Methylbutanoyl-CoA + FAD <=> 3-Methylcrotonyl-CoA + FADH2 (R04095, EC 1.3.8.4, 1.3.8.7). Catalysed by acyl-CoA dehydrogenase: E1742_01385, E1742_14745, E1742_23320; isovaleryl-CoA dehydrogenase: E1742_01165, E1742_16720.
Step 6: 3-Methylcrotonyl-CoA => 3-Methylglutaconyl-CoA. ATP + 3-Methylcrotonyl-CoA + HCO3- <=> ADP + Orthophosphate + 3-Methylglutaconyl-CoA (R04138, EC 6.4.1.4). Catalysed by 3-methylcrotonyl-CoA carboxylase alpha subunit: E1742_16550; 3-methylcrotonyl-CoA carboxylase beta subunit: E1742_16580.
Step 7: 3-Methylglutaconyl-CoA <=> (S)-3-Hydroxy-3-methylglutaryl-CoA. (S)-3-Hydroxy-3-methylglutaryl-CoA <=> 3-Methylglutaconyl-CoA + H2O (R02085, EC 4.2.1.18). Catalysed by methylglutaconyl-CoA hydratase: E1742_16575.
Step 8: (S)-3-Hydroxy-3-methylglutaryl-CoA => Acetoacetate. (S)-3-Hydroxy-3-methylglutaryl-CoA <=> Acetyl-CoA + Acetoacetate (R01360, EC 4.1.3.4). Catalysed by hydroxymethylglutaryl-CoA lyase: E1742_16540.

Further reactions:
- (S)-2-Methylbutanoyl-CoA => 2-Methylbut-2-enoyl-CoA. (S)-2-Methylbutanoyl-CoA + Acceptor <=> 2-Methylbut-2-enoyl-CoA + Reduced acceptor (R03172, EC 1.3.8.1, 1.3.8.7). Catalysed by butyryl-CoA dehydrogenase: E1742_16700; acyl-CoA dehydrogenase: E1742_01385, E1742_14745, E1742_23320.
- 2-Methylacetoacetyl-CoA => Propanoyl-CoA + Acetyl-CoA. Propanoyl-CoA + Acetyl-CoA <=> CoA + 2-Methylacetoacetyl-CoA (R00927, EC 2.3.1.16). Catalysed by acetyl-CoA acyltransferase: E1742_19100.
- Acetyl-CoA <=> Acetoacetyl-CoA. 2 Acetyl-CoA <=> CoA + Acetoacetyl-CoA (R00238, EC 2.3.1.16, 2.3.1.9). Catalysed by acetyl-CoA C-acetyltransferase: E1742_02680, E1742_13035, E1742_15400, E1742_16710; acetyl-CoA acyltransferase: E1742_19100.
- 2-Methylpropanoyl-CoA => 2-Methylprop-2-enoyl-CoA. 2-Methylpropanoyl-CoA + Acceptor <=> 2-Methylprop-2-enoyl-CoA + Reduced acceptor (R02661, EC 1.3.8.1, 1.3.8.7). Catalysed by butyryl-CoA dehydrogenase: E1742_16700; acyl-CoA dehydrogenase: E1742_01385, E1742_14745, E1742_23320.
- (S)-Methylmalonate semialdehyde => Methylmalonate. (S)-Methylmalonate semialdehyde + NAD+ + H2O <=> Methylmalonate + NADH + H+ (R03869, EC 1.2.1.3). Catalysed by aldehyde dehydrogenase (NAD+): E1742_21450.
- Acetoacetate <=> Acetoacetyl-CoA. Succinyl-CoA + Acetoacetate <=> Succinate + Acetoacetyl-CoA (R00410, EC 2.8.3.5). Catalysed by 3-oxoacid CoA-transferase subunit A: E1742_05320; 3-oxoacid CoA-transferase subunit B: E1742_05315.
- L-Valine <=> 3-Methyl-2-oxobutanoic acid. L-Valine + 2-Oxoglutarate <=> 3-Methyl-2-oxobutanoic acid + L-Glutamate (R01214, EC 2.6.1.42). Catalysed by branched-chain amino acid aminotransferase: E1742_24640.
- L-Isoleucine <=> (S)-3-Methyl-2-oxopentanoic acid. L-Isoleucine + 2-Oxoglutarate <=> (S)-3-Methyl-2-oxopentanoic acid + L-Glutamate (R02199, EC 2.6.1.42). Catalysed by branched-chain amino acid aminotransferase: E1742_24640.
- L-3-Aminoisobutanoate <=> (S)-Methylmalonate semialdehyde. L-Alanine + (S)-Methylmalonate semialdehyde <=> Pyruvate + L-3-Aminoisobutanoate (R04187, EC 2.6.1.18). Catalysed by beta-alanine--pyruvate transaminase: E1742_21505.

Name of this pathway: Valine, leucine and isoleucine degradation - Pseudoduganella plicata
KEGG pathway mpli00280
Class: Metabolism > Amino acid metabolism
